FoF1-type ATP synthase in [Phormidium] sp. ETS-05

Genome GCF_016446395.1 (Cyanobacteriota); 8 of 12 orthologous groups present.

- AtpA, FoF1-type ATP synthase, alpha subunit (COG0056; EC 7.1.2.2): HEQ85_RS21915 (WP_199246645.1, 505 aa)
  ATP + H2O + 4 H(+)(in) = ADP + phosphate + 5 H(+)(out)
- AtpD, FoF1-type ATP synthase, beta subunit (COG0055; EC 7.1.2.2): HEQ85_RS26100 (WP_199247549.1, 485 aa)
  ATP + H2O + 4 H(+)(in) = ADP + phosphate + 5 H(+)(out)
- AtpG, FoF1-type ATP synthase, gamma subunit (COG0224; EC 7.1.2.2): HEQ85_RS21920 (WP_199246646.1, 316 aa)
  ATP + H2O + 4 H(+)(in) = ADP + phosphate + 5 H(+)(out)
- AtpH, FoF1-type ATP synthase, delta subunit (COG0712; EC 7.1.2.2): HEQ85_RS21905 (WP_233258349.1, 192 aa)
  ATP + H2O + 4 H(+)(in) = ADP + phosphate + 5 H(+)(out)
- AtpB, FoF1-type ATP synthase, membrane subunit a (COG0356; EC 7.1.2.2): HEQ85_RS21885 (WP_199246641.1, 249 aa)
  ATP + H2O + 4 H(+)(in) = ADP + phosphate + 5 H(+)(out)
- AtpF, FoF1-type ATP synthase, membrane subunit b or b' (COG0711; EC 7.1.2.2): HEQ85_RS21895 (WP_199246643.1, 162 aa), HEQ85_RS21900 (WP_233258348.1, 178 aa)
  ATP + H2O + 4 H(+)(in) = ADP + phosphate + 5 H(+)(out)
- AtpE, FoF1-type ATP synthase, membrane subunit c/Archaeal/vacuolar-type H+-ATPase, subunit K (COG0636; EC 7.1.2.2): HEQ85_RS21890 (WP_199246642.1, 81 aa)
  ATP + H2O + 4 H(+)(in) = ADP + phosphate + 5 H(+)(out)
- Atp1, FoF1-type ATP synthase subunit Atp1, cyanobacterial family (COG5756; EC 7.1.2.2): HEQ85_RS21880 (WP_199250565.1, 117 aa)
  ATP + H2O + 4 H(+)(in) = ADP + phosphate + 5 H(+)(out)
Not found in this genome: AtpC (COG0355), AtpI (COG3312), AtpZ (COG5336), AtpR (COG5757)
